Protein modification > lipidation > glycophosphatidylinositol (GPI) anchor addition > GPI transamidase complex > component PIG-T
Medicago truncatula, MapMan bin assignment (PLAZA 5.0)

Identifier: 18.3.4.2.3
Parent bin: Protein modification > lipidation > glycophosphatidylinositol (GPI) anchor addition > GPI transamidase complex

Genes assigned to this bin (4):
Medtr6g061110 Medtr6g061260 Medtr8g013045 Medtr8g013050
